One subsystem of EMBL GEMs Nocardiopsis sinuspersici UTMC102, a genome-scale metabolic model of Nocardiopsis sinuspersici UTMC102: 5 reactions and 4 genes.
The model file names no subsystems; reactions are grouped by the subsystem or pathway that their identifiers have in BiGG, VMH, KEGG or MetaCyc, so a group may be only a fragment of its pathway.

reaction | equation | compartment | EC | gene rule | PMID
Glucan hydrolysis by beta-1,4- and beta-1,3 glucosidase | 3 H2O + Beta-1,3/1,4-glucan (Barley, n=4, Glc beta1->3,4 Glc) -> 4 D-Glucose | cytosol | - | WP_077691561.1 or WP_077692509.1 or WP_077693455.1 | -
Glucan hydrolysis by beta-1,4- and beta-1,3 glucosidase | 5 H2O + Beta-1,3/1,4-glucan (Barley, n=6, Glc beta1->3,4 Glc) -> 6 D-Glucose | cytosol | - | WP_077691561.1 or WP_077692509.1 or WP_077693455.1 | -
Glucan hydrolysis by beta-1,4- and beta-1,3 glucosidase | 249 H2O + Beta-1,3/1,4-glucan (Barley, n=1500, Glc beta1->3,4 Glc) -> 250 Beta-1,3/1,4-glucan (Barley, n=6, Glc beta1->3,4 Glc) | extracellular space | - | WP_077692266.1 | -
Glucan hydrolysis by beta-1,4- and beta-1,3 glucosidase | 309 H2O + Beta-1,3/1,4-glucan (Barley, n=1500, Glc beta1->3,4 Glc) -> 180 Beta-1,3/1,4-glucan (Barley, n=4, Glc beta1->3,4 Glc) + 130 Beta-1,3/1,4-glucan (Barley, n=6, Glc beta1->3,4 Glc) | extracellular space | - | WP_077692266.1 | -
Glucan hydrolysis by beta-1,4- and beta-1,3 glucosidase | 374 H2O + Beta-1,3/1,4-glucan (Barley, n=1500, Glc beta1->3,4 Glc) -> 375 Beta-1,3/1,4-glucan (Barley, n=4, Glc beta1->3,4 Glc) | extracellular space | - | WP_077692266.1 | -

Subsystem: Glucan Metabolism